Pyridoxine 5'-phosphate biosynthesis in Pseudodesulfovibrio aespoeensis Aspo-2

Class: Cofactor biosynthesis. Proteins placed by automatic annotation (unreviewed entries).

Sub-pathway: pyridoxine 5'-phosphate from D-erythrose 4-phosphate
Step 5 of 5: pyridoxine 5'-phosphate synthase (EC 2.6.99.2). Genes: pdxJ (Daes_1738, E6VYI7)
  3-amino-2-oxopropyl phosphate + 1-deoxy-D-xylulose 5-phosphate = pyridoxine 5'-phosphate + phosphate + 2 H2O + H(+) [RHEA:15265]
